MapMan bin: Cellular respiration > oxidative phosphorylation > NADH dehydrogenase complex > non-core modules > beta subcomplex
Species: Chlamydomonas reinhardtii
Database: MapMan bin assignment (PLAZA 5.0)
Identifier: 2.4.1.4.2
Parent bin: Cellular respiration > oxidative phosphorylation > NADH dehydrogenase complex > non-core modules
Child terms with annotated genes: Cellular respiration > oxidative phosphorylation > NADH dehydrogenase complex > non-core modules > beta subcomplex > component NDUFB1 (1); Cellular respiration > oxidative phosphorylation > NADH dehydrogenase complex > non-core modules > beta subcomplex > component NDUFB3 (1); Cellular respiration > oxidative phosphorylation > NADH dehydrogenase complex > non-core modules > beta subcomplex > component NDUFB4 (1); Cellular respiration > oxidative phosphorylation > NADH dehydrogenase complex > non-core modules > beta subcomplex > component NDUFB7 (1); Cellular respiration > oxidative phosphorylation > NADH dehydrogenase complex > non-core modules > beta subcomplex > component NDUFB8 (1); Cellular respiration > oxidative phosphorylation > NADH dehydrogenase complex > non-core modules > beta subcomplex > component NDUFB9 (1); Cellular respiration > oxidative phosphorylation > NADH dehydrogenase complex > non-core modules > beta subcomplex > component NDUFB10 (1)

Cellular respiration > oxidative phosphorylation > NADH dehydrogenase complex > non-core modules > beta subcomplex > component NDUFB1 (1):
CHLRE_06g267200v5

Cellular respiration > oxidative phosphorylation > NADH dehydrogenase complex > non-core modules > beta subcomplex > component NDUFB3 (1):
CHLRE_05g244901v5

Cellular respiration > oxidative phosphorylation > NADH dehydrogenase complex > non-core modules > beta subcomplex > component NDUFB4 (1):
- CHLRE_03g204650v5 (uncharacterized protein)

Cellular respiration > oxidative phosphorylation > NADH dehydrogenase complex > non-core modules > beta subcomplex > component NDUFB7 (1):
CHLRE_06g278188v5

Cellular respiration > oxidative phosphorylation > NADH dehydrogenase complex > non-core modules > beta subcomplex > component NDUFB8 (1):
CHLRE_01g007850v5

Cellular respiration > oxidative phosphorylation > NADH dehydrogenase complex > non-core modules > beta subcomplex > component NDUFB9 (1):
CHLRE_11g467668v5

Cellular respiration > oxidative phosphorylation > NADH dehydrogenase complex > non-core modules > beta subcomplex > component NDUFB10 (1):
- CHLRE_12g555150v5 (uncharacterized protein)
